Galactose metabolism in Nonomuraea solani

Class: Carbohydrate metabolism. Proteins placed by automatic annotation (unreviewed entries).

Member: galactokinase (EC 2.7.1.6). Genes: galK (SAMN05444920_101525, A0A1H5UIC9)
  alpha-D-galactose + ATP = alpha-D-galactose 1-phosphate + ADP + H(+) [RHEA:13553]
Member: UDP-glucose--hexose-1-phosphate uridylyltransferase (EC 2.7.7.12). Genes: SAMN05444920_10620 (A0A1H6DP15)
  alpha-D-galactose 1-phosphate + UDP-alpha-D-glucose = alpha-D-glucose 1-phosphate + UDP-alpha-D-galactose [RHEA:13989]
Member: UDP-glucose 4-epimerase (EC 5.1.3.2). Genes: SAMN05444920_113174 (A0A1H6ENZ2), SAMN05444920_113139 (A0A1H6EQ66)
  UDP-alpha-D-glucose = UDP-alpha-D-galactose [RHEA:22168]
